A KEGG organism pathway
Organism: Francisella philomiragia GA01-2794 (Prokaryotes > Bacteria > other Gammaproteobacteria > Francisella)
Projected from a reference pathway through KEGG orthologs, so not all of it need apply to this organism.

Reactions
  Ammonia => L-Glutamine. ATP + L-Glutamate + Ammonia <=> ADP + Orthophosphate + L-Glutamine (R00253, EC 6.3.1.2). Catalysed by glutamine synthetase: LA55_148.
  L-Glutamate <=> Ammonia. L-Glutamate + NADP+ + H2O <=> 2-Oxoglutarate + Ammonia + NADPH + H+ (R00248, EC 1.4.1.4). Catalysed by glutamate dehydrogenase (NADP+): gdh (LA55_1772).
  CO2 => HCO3-. HCO3- + H+ <=> CO2 + H2O (R10092, EC 4.2.1.1). Catalysed by carbonic anhydrase: LA55_753.

Compounds on the reference map, across all species
Oxygen; CO2; Ammonia; L-Glutamate; Formate; L-Glutamine; Nitrite; Carbamoyl phosphate; Hydroxylamine; Nitrate; HCO3-; Formamide; Nitric oxide; Nitrogen; Nitrile; Nitrous oxide; Cyanate; Carbamate; Hydrazine; Nitroalkane

Name of this pathway: Nitrogen metabolism - Francisella philomiragia GA01-2794
KEGG pathway fpz00910
Class: Metabolism > Energy metabolism

The biological process of the nitrogen cycle is a complex interplay among different microorganisms catalyzing different reactions, where nitrogen is found in various oxidation states ranging from +5 in nitrate to -3 in ammonia. The core nitrogen cycle involves four reduction pathways and two oxidation pathways. Nitrogen fixation is the process of reducing atmospheric molecular nitrogen to ammonia, a biologically useful reduced form incorporated into amino acids and other vital compounds. The ability of fixing atmospheric nitrogen by the nitrogenase enzyme complex is present in restricted prokaryotes (diazotrophs). The other reduction pathways are assimilatory nitrate reduction and dissimilatory nitrate reduction both for conversion to ammonia, and denitrification. Denitrification is a respiration in which nitrate or nitrite is reduced as a terminal electron acceptor under low oxygen or anoxic conditions, producing gaseous nitrogen compounds (N2, NO and N2O) to the atmosphere. The two oxidation pathways are nitrification and anaerobic ammonium oxidation (anammox). Nitrification is the oxidation of ammonia (NH3) with oxygen into nitrite followed by the oxidation of nitrite into nitrate. The first step is performed by ammonia-oxidizing microorganisms (e.g., Nitrosomonas and Nitrosococcus) and the second step by nitrite-oxidizing microorganisms (e.g., Nitrobacter). Anammox is a biochemical process of oxidizing ammonium (NH4+) into dinitrogen gas (N2) using nitrite as an electron acceptor. It occurs in the anammoxosome, a membrane bound compartment inside the cytoplasm, of anammox bacteria (e.g., Planctomycetes).

Related pathways
  Arginine biosynthesis; Alanine, aspartate and glutamate metabolism; Cyanoamino acid metabolism; Glyoxylate and dicarboxylate metabolism; Methane metabolism; Other carbon fixation pathways
